Organism: Tripterygium wilfordii
Source: MapMan bin assignment (PLAZA 5.0)

Genes assigned to this bin (1):
- TWI63G0903

MapMan bin: RNA biosynthesis > DNA-dependent RNA polymerase (Pol) complexes > Pol V catalytic components > subunit 2
Identifier: 15.1.5.2
Parent bin: RNA biosynthesis > DNA-dependent RNA polymerase (Pol) complexes > Pol V catalytic components
